Organism: Streptomyces parvus. Proteins placed by automatic annotation (unreviewed entries).

Member: 3-hydroxyacyl-CoA dehydrogenase (EC 1.1.1.35). Genes: FY004_31035 (A0A5D4IFJ6), FY004_29675 (A0A5D4IG97)
  a (3S)-3-hydroxyacyl-CoA + NAD(+) = a 3-oxoacyl-CoA + NADH + H(+) [RHEA:22432]

Pathway: fatty acid beta-oxidation (lipid metabolism) in Streptomyces parvus.
